Organism: Caryophanon latum. Proteins placed by automatic annotation (unreviewed entries).

Member: coproporphyrinogen III oxidase (coproporphyrin-forming) (EC 1.3.3.15). Genes: A6K76_14750 (A0A1C0YFQ7), A6K76_13375 (A0A1C0YP43)
  coproporphyrinogen III + 3 O2 = coproporphyrin III + 3 H2O2 [RHEA:43436]
Member: coproporphyrin ferrochelatase (EC 4.99.1.9). Genes: cpfC (A6K76_14755, A0A1C0YFN2)
  Fe-coproporphyrin III + 2 H(+) = coproporphyrin III + Fe(2+) [RHEA:49572]

Pathway: protoheme biosynthesis (porphyrin-containing compound metabolism) in Caryophanon latum.
